MapMan bin: RNA processing > pre-mRNA splicing > spliceosome-associated non-snRNP factor activities > splicing regulatory kinase (PRP4K)
Species: Solanum tuberosum
Database: MapMan bin assignment (PLAZA 5.0)
Identifier: 16.2.6.8
Parent bin: RNA processing > pre-mRNA splicing > spliceosome-associated non-snRNP factor activities

Genes assigned to this bin (2):
- LOC102597700 (serine/threonine-protein kinase prpf4B)
- PGSC0003DMG400020660
